Tetrahydrofolate biosynthesis in Pedobacter suwonensis

Class: Cofactor biosynthesis. Proteins placed by automatic annotation (unreviewed entries).

Sub-pathway: 5,6,7,8-tetrahydrofolate from 7,8-dihydrofolate
Step 1 of 1: dihydrofolate reductase (EC 1.5.1.3). Genes: SAMN04488511_12133 (A0A1I0U7H4)
  (6S)-5,6,7,8-tetrahydrofolate + NADP(+) = 7,8-dihydrofolate + NADPH + H(+) [RHEA:15009]

Not placed at a step:
Other members. Genes: SAMN04488511_105217 (A0A1I0T2P1)
